Organism: Marchantia polymorpha
Source: MapMan bin assignment (MapMan store resource 538)

Activating E1 heterodimer (2):
mapoly0032s0081, mapoly0005s0094

E2 (1):
mapoly0122s0005

Ligase E3 activities (2):
mapoly0112s0013, mapoly0065s0055

MapMan bin: Protein homeostasis > ubiquitin-proteasome system > ubiquitin-fold protein conjugation > RUB/NEDD8 conjugation (neddylation)
Identifier: 19.2.2.3
Parent bin: Protein homeostasis > ubiquitin-proteasome system > ubiquitin-fold protein conjugation
Child terms with annotated genes: Protein homeostasis > ubiquitin-proteasome system > ubiquitin-fold protein conjugation > RUB/NEDD8 conjugation (neddylation) > RUB activating E1 heterodimer (2); Protein homeostasis > ubiquitin-proteasome system > ubiquitin-fold protein conjugation > RUB/NEDD8 conjugation (neddylation) > RUB conjugation E2 protein (RCE1) (1); Protein homeostasis > ubiquitin-proteasome system > ubiquitin-fold protein conjugation > RUB/NEDD8 conjugation (neddylation) > RUB ligase E3 activities (2)
